Organism: Indolivaga macrotermitis. Proteins placed by automatic annotation (unreviewed entries).

Member: dTDP-4-dehydrorhamnose 3,5-epimerase (EC 5.1.3.13). Genes: SAMN05444362_11822 (A0A1M5I2X8)
  dTDP-4-dehydro-6-deoxy-alpha-D-glucose = dTDP-4-dehydro-beta-L-rhamnose [RHEA:16969]
Member: dTDP-4-dehydrorhamnose reductase (EC 1.1.1.133). Genes: SAMN05444362_102300 (A0A1M4WS53)
  dTDP-beta-L-rhamnose + NADP(+) = dTDP-4-dehydro-beta-L-rhamnose + NADPH + H(+) [RHEA:21796]

Pathway: dTDP-L-rhamnose biosynthesis (carbohydrate biosynthesis) in Indolivaga macrotermitis.
